MapMan bin: Cell wall organisation > cutin and suberin > cutin polyester biosynthesis > cutin synthase (DCR)
Species: Olea europaea
Database: MapMan bin assignment (PLAZA 5.0)
Identifier: 21.9.5.3
Parent bin: Cell wall organisation > cutin and suberin > cutin polyester biosynthesis

Genes assigned to this bin (2):
- Oeu016791.1
- Oeu045381.1
